Organism: Actinobacillus porcitonsillarum. Proteins placed by automatic annotation (unreviewed entries).

Sub-pathway: L-histidine from 5-phospho-alpha-D-ribose 1-diphosphate
Step 1 of 9: ATP phosphoribosyltransferase (EC 2.4.2.17). Genes: hisG (DDU33_00350, A0A2U8FGC9)
  1-(5-phospho-beta-D-ribosyl)-ATP + diphosphate = 5-phospho-alpha-D-ribose 1-diphosphate + ATP [RHEA:18473]
Step 3 of 9: phosphoribosyl-AMP cyclohydrolase (EC 3.5.4.19); phosphoribosyl-ATP diphosphatase (EC 3.6.1.31). Genes: hisI (DDU33_00280, A0A2U8FGC6)
  1-(5-phospho-beta-D-ribosyl)-5'-AMP + H2O = 1-(5-phospho-beta-D-ribosyl)-5-[(5-phospho-beta-D-ribosylamino)methylideneamino]imidazole-4-carboxamide [RHEA:20049]
  1-(5-phospho-beta-D-ribosyl)-ATP + H2O = 1-(5-phospho-beta-D-ribosyl)-5'-AMP + diphosphate + H(+) [RHEA:22828]
Step 4 of 9: 1-(5-phosphoribosyl)-5-[(5-phosphoribosylamino)methylideneamino]imidazole-4-carboxamide isomerase (EC 5.3.1.16). Genes: hisA (DDU33_00295, A0A2U8FGE3)
  1-(5-phospho-beta-D-ribosyl)-5-[(5-phospho-beta-D-ribosylamino)methylideneamino]imidazole-4-carboxamide = 5-[(5-phospho-1-deoxy-D-ribulos-1-ylimino)methylamino]-1-(5-phospho-beta-D-ribosyl)imidazole-4-carboxamide [RHEA:15469]
Step 5 of 9: imidazole glycerol-phosphate synthase (EC 4.3.2.10). Genes: hisF (DDU33_00290, A0A2U8FGC3)
  5-[(5-phospho-1-deoxy-D-ribulos-1-ylimino)methylamino]-1-(5-phospho-beta-D-ribosyl)imidazole-4-carboxamide + L-glutamine = D-erythro-1-(imidazol-4-yl)glycerol 3-phosphate + 5-amino-1-(5-phospho-beta-D-ribosyl)imidazole-4-carboxamide + L-glutamate + H(+) [RHEA:24793]
Step 5 of 9: imidazole glycerol-phosphate synthase (EC 4.3.2.10); glutaminase (EC 3.5.1.2). Genes: hisH (DDU33_00310, A0A2U8FHI6)
  5-[(5-phospho-1-deoxy-D-ribulos-1-ylimino)methylamino]-1-(5-phospho-beta-D-ribosyl)imidazole-4-carboxamide + L-glutamine = D-erythro-1-(imidazol-4-yl)glycerol 3-phosphate + 5-amino-1-(5-phospho-beta-D-ribosyl)imidazole-4-carboxamide + L-glutamate + H(+) [RHEA:24793]
  L-glutamine + H2O = L-glutamate + NH4(+) [RHEA:15889]
Step 6 of 9: imidazoleglycerol-phosphate dehydratase (EC 4.2.1.19); histidinol-phosphatase (EC 3.1.3.15). Genes: hisB (DDU33_00325, A0A2U8FGJ6)
  D-erythro-1-(imidazol-4-yl)glycerol 3-phosphate = 3-(imidazol-4-yl)-2-oxopropyl phosphate + H2O [RHEA:11040]
  L-histidinol phosphate + H2O = L-histidinol + phosphate [RHEA:14465]
Step 7 of 9: histidinol-phosphate transaminase (EC 2.6.1.9). Genes: hisC (DDU33_00335, A0A2U8FGD8), hisC (DDU33_07735, A0A2U8FK91)
  L-histidinol phosphate + 2-oxoglutarate = 3-(imidazol-4-yl)-2-oxopropyl phosphate + L-glutamate [RHEA:23744]
Step 9 of 9: histidinol dehydrogenase (EC 1.1.1.23). Genes: hisD (DDU33_00340, A0A2U8FGD6)
  L-histidinol + 2 NAD(+) + H2O = L-histidine + 2 NADH + 3 H(+) [RHEA:20641]

Pathway: L-histidine biosynthesis (amino-acid biosynthesis) in Actinobacillus porcitonsillarum.
